Organism: Panicum hallii
Source: MapMan bin assignment (PLAZA 5.0)

Biosynthesis (20):
Pahal.2G457000, Pahal.3G458100, Pahal.9G256600, Pahal.4G158000, Pahal.2G319500, Pahal.8G202100, Pahal.9G367800, Pahal.9G589300, Pahal.2G140600, Pahal.8G202500, Pahal.6G042100, Pahal.1G376400, Pahal.4G077700, Pahal.8G202000, Pahal.4G265500, Pahal.6G213000, Pahal.1G381300, Pahal.4G352000, Pahal.6G153400, Pahal.1G069500

Modification and degradation (10):
Pahal.4G132600, Pahal.5G217300, Pahal.9G024300, Pahal.8G010400, Pahal.3G078100, Pahal.3G009400, Pahal.4G238100, Pahal.5G161500, Pahal.1G410400, Pahal.3G335600

MapMan bin: Cell wall organisation > hemicellulose > heteromannan
Identifier: 21.2.3
Parent bin: Cell wall organisation > hemicellulose
Child terms with annotated genes: Cell wall organisation > hemicellulose > heteromannan > biosynthesis (20); Cell wall organisation > hemicellulose > heteromannan > modification and degradation (10)
